Glycolate biosynthesis in Hartmannibacter diazotrophicus

Class: Organic acid metabolism. Proteins placed by automatic annotation (unreviewed entries).

Sub-pathway: glycolate from 2-phosphoglycolate
Step 1 of 1: phosphoglycolate phosphatase (EC 3.1.3.18). Genes: gph_2 (HDIA_2842, A0A2C9D803), cbbZC (HDIA_3855, A0A2C9DAV8)
  2-phosphoglycolate + H2O = glycolate + phosphate [RHEA:14369]
